Arginine and proline metabolism - Hypericibacter terrae
KEGG pathway htq00330
Organism: Hypericibacter terrae (Prokaryotes > Bacteria > Alphaproteobacteria > Hypericibacter)
Derived from the reference map by orthology, which does not show that the pathway is active here.
Class: Metabolism > Amino acid metabolism

Proline biosynthesis, glutamate => proline (module M00015, complete in this genome):
(1) L-Glutamate => L-Glutamyl 5-phosphate. ATP + L-Glutamate <=> ADP + L-Glutamyl 5-phosphate (R00239, EC 2.7.2.11). Catalysed by glutamate 5-kinase: proB (FRZ44_48210).
(2) L-Glutamyl 5-phosphate => L-Glutamate 5-semialdehyde. L-Glutamate 5-semialdehyde + Orthophosphate + NADP+ <=> L-Glutamyl 5-phosphate + NADPH + H+ (R03313, EC 1.2.1.41). Catalysed by glutamate-5-semialdehyde dehydrogenase: proA (FRZ44_48220).
(3) L-Glutamate 5-semialdehyde <=> (S)-1-Pyrroline-5-carboxylate. L-Glutamate 5-semialdehyde <=> (S)-1-Pyrroline-5-carboxylate + H2O (R03314). Non-enzymatic.
(4) (S)-1-Pyrroline-5-carboxylate <=> L-Proline. L-Proline + NADP+ <=> (S)-1-Pyrroline-5-carboxylate + NADPH + H+ (R01251, EC 1.5.1.2). Catalysed by pyrroline-5-carboxylate reductase: proC (FRZ44_09610).

Polyamine biosynthesis, arginine => ornithine => putrescine (module M00134, complete in this genome):
(1) L-Arginine => L-Ornithine. L-Arginine + H2O <=> L-Ornithine + Urea (R00551, EC 3.5.3.1). Catalysed by arginase: argI2 (FRZ44_48770).
(2) L-Ornithine => Putrescine. L-Ornithine <=> Putrescine + CO2 (R00670, EC 4.1.1.17). Catalysed by ornithine decarboxylase: FRZ44_30100, FRZ44_06990.

Proline degradation, proline => glutamate (module M00970, complete in this genome):
(1) L-Proline => (S)-1-Pyrroline-5-carboxylate. L-Proline + Quinone <=> (S)-1-Pyrroline-5-carboxylate + Hydroquinone (R01253, EC 1.5.5.2). Catalysed by RHH-type transcriptional regulator, proline utilization regulon repressor / proline dehydrogenase / delta 1-pyrroline-5-carboxylate dehydrogenase: putA (FRZ44_13660).
(2) (S)-1-Pyrroline-5-carboxylate <=> L-Glutamate 5-semialdehyde. L-Glutamate 5-semialdehyde <=> (S)-1-Pyrroline-5-carboxylate + H2O (R03314). Non-enzymatic.
(3) L-Glutamate 5-semialdehyde => L-Glutamate. L-Glutamate 5-semialdehyde + NADP+ + H2O <=> L-Glutamate + NADPH + H+ (R13148, EC 1.2.1.88). Catalysed by RHH-type transcriptional regulator, proline utilization regulon repressor / proline dehydrogenase / delta 1-pyrroline-5-carboxylate dehydrogenase: putA.

GABA biosynthesis, eukaryotes, putrescine => GABA (module M00135, partly present):
(1) Putrescine => N-Acetylputrescine. Reaction R01156. No gene is listed for this step.
(2) N-Acetylputrescine => N4-Acetylaminobutanal. N-Acetylputrescine + H2O + Oxygen <=> N4-Acetylaminobutanal + Ammonia + Hydrogen peroxide (R04025, EC 1.4.3.4). Catalysed by monoamine oxidase: FRZ44_13640.
(3) N4-Acetylaminobutanal => 4-Acetamidobutanoate. N4-Acetylaminobutanal + NAD+ + H2O <=> 4-Acetamidobutanoate + NADH + H+ (R05050, EC 1.2.1.3). Catalysed by aldehyde dehydrogenase (NAD+): FRZ44_08680.
(4) 4-Acetamidobutanoate => 4-Aminobutanoate. Reaction R01987. No gene is listed for this step.

Further reactions:
* Agmatine => Putrescine. Agmatine + H2O <=> Putrescine + Urea (R01157, EC 3.5.3.11). Catalysed by agmatinase: FRZ44_15000, speB (FRZ44_07700), FRZ44_46880, FRZ44_48380.
* gamma-L-Glutamylputrescine => gamma-Glutamyl-gamma-aminobutyraldehyde. gamma-L-Glutamylputrescine + H2O + Oxygen <=> gamma-Glutamyl-gamma-aminobutyraldehyde + Ammonia + Hydrogen peroxide (R07415, EC 1.4.3.-). Catalysed by gamma-glutamylputrescine oxidase: FRZ44_49870, FRZ44_23510.
* (S)-1-Pyrroline-5-carboxylate <=> L-Proline. L-Proline + NAD+ <=> (S)-1-Pyrroline-5-carboxylate + NADH + H+ (R01248, EC 1.5.1.2). Catalysed by pyrroline-5-carboxylate reductase: proC.
* 4-Guanidinobutanamide => 4-Guanidinobutanoate. 4-Guanidinobutanamide + H2O <=> 4-Guanidinobutanoate + Ammonia (R03180, EC 3.5.1.4). Catalysed by amidase: amiE (FRZ44_34150), bam (FRZ44_42980), FRZ44_00770, FRZ44_39530, FRZ44_12820, FRZ44_10000, FRZ44_47010, FRZ44_48160, FRZ44_16220, FRZ44_09740.
* 4-Guanidinobutanoate <=> 4-Aminobutanoate. 4-Guanidinobutanoate + H2O <=> 4-Aminobutanoate + Urea (R01990, EC 3.5.3.7). Catalysed by guanidinobutyrase: speB (FRZ44_30840), FRZ44_03990.
* L-Arginine => 5-Guanidino-2-oxopentanoate. L-Arginine + Pyruvate <=> 5-Guanidino-2-oxopentanoate + L-Alanine (R08197, EC 2.6.1.84). Catalysed by arginine:pyruvate transaminase: aruH (FRZ44_30830).
* 5-Guanidino-2-oxopentanoate => 4-Guanidinobutanal. 5-Guanidino-2-oxopentanoate <=> 4-Guanidinobutanal + CO2 (R03178, EC 4.1.1.75). Catalysed by 5-guanidino-2-oxopentanoate decarboxylase: aruI (FRZ44_22350).
* 4-Guanidinobutanal => 4-Guanidinobutanoate. 4-Guanidinobutanal + NAD+ + H2O <=> 4-Guanidinobutanoate + NADH + H+ (R03177, EC 1.2.1.54). Catalysed by 4-guanidinobutyraldehyde dehydrogenase / NAD-dependent aldehyde dehydrogenase: FRZ44_49550, FRZ44_30230.
* Agmatine => N-Carbamoylputrescine. Agmatine + H2O <=> N-Carbamoylputrescine + Ammonia (R01416, EC 3.5.3.12). Catalysed by agmatine deiminase: aguA (FRZ44_04910), aguA (FRZ44_16110).
* N-Carbamoylputrescine => Putrescine. N-Carbamoylputrescine + H2O <=> Putrescine + CO2 + Ammonia (R01152, EC 3.5.1.53). Catalysed by N-carbamoylputrescine amidase: aguB (FRZ44_30190), aguB (FRZ44_04890).
* 4-Aminobutyraldehyde => 4-Aminobutanoate. 4-Aminobutyraldehyde + NADP+ + H2O <=> 4-Aminobutanoate + NADPH + H+ (R01986, EC 1.2.1.3). Catalysed by aldehyde dehydrogenase (NAD+): FRZ44_08680.
* 4-Aminobutyraldehyde => 4-Aminobutanoate. 4-Aminobutyraldehyde + NAD+ + H2O <=> 4-Aminobutanoate + NADH + H+ (R02549, EC 1.2.1.3, 1.2.1.-). Catalysed by aldehyde dehydrogenase (NAD+): FRZ44_08680; 4-guanidinobutyraldehyde dehydrogenase / NAD-dependent aldehyde dehydrogenase: FRZ44_49550, FRZ44_30230.
* Putrescine => 4-Aminobutyraldehyde. Putrescine + Pyruvate <=> 4-Aminobutyraldehyde + L-Alanine (R08714, EC 2.6.1.113). Catalysed by putrescine---pyruvate transaminase: spuC (FRZ44_46740), FRZ44_20380.
* Creatinine <=> Creatine. Creatinine + H2O <=> Creatine (R01884, EC 3.5.2.10). Catalysed by creatinine amidohydrolase: FRZ44_27890, FRZ44_41590, FRZ44_50590.
* N-Methylhydantoin <=> N-Carbamoylsarcosine. ATP + N-Methylhydantoin + 2 H2O <=> ADP + Orthophosphate + N-Carbamoylsarcosine (R03187, EC 3.5.2.14). Catalysed by N-methylhydantoinase A: FRZ44_47930, FRZ44_53820, FRZ44_02630, FRZ44_04820, FRZ44_34650; N-methylhydantoinase B: FRZ44_47940, FRZ44_53810, FRZ44_04830.
* L-Glutamate 5-semialdehyde => L-Glutamate. L-Glutamate 5-semialdehyde + NAD+ + H2O <=> L-Glutamate + NADH + H+ (R00245, EC 1.2.1.88). Catalysed by RHH-type transcriptional regulator, proline utilization regulon repressor / proline dehydrogenase / delta 1-pyrroline-5-carboxylate dehydrogenase: putA.
* (S)-1-Pyrroline-5-carboxylate => L-Glutamate. (S)-1-Pyrroline-5-carboxylate + NAD+ + 2 H2O <=> L-Glutamate + NADH + H+ (R00707, EC 1.2.1.88). Catalysed by RHH-type transcriptional regulator, proline utilization regulon repressor / proline dehydrogenase / delta 1-pyrroline-5-carboxylate dehydrogenase: putA.
* L-1-Pyrroline-3-hydroxy-5-carboxylate => Hydroxyproline. Hydroxyproline + NAD+ <=> L-1-Pyrroline-3-hydroxy-5-carboxylate + NADH + H+ (R03291, EC 1.5.1.2). Catalysed by pyrroline-5-carboxylate reductase: proC.
* L-1-Pyrroline-3-hydroxy-5-carboxylate => Hydroxyproline. Hydroxyproline + NADP+ <=> L-1-Pyrroline-3-hydroxy-5-carboxylate + NADPH + H+ (R03293, EC 1.5.1.2). Catalysed by pyrroline-5-carboxylate reductase: proC.
* L-4-Hydroxyglutamate semialdehyde => L-erythro-4-Hydroxyglutamate. L-erythro-4-Hydroxyglutamate + NADH + H+ <=> L-4-Hydroxyglutamate semialdehyde + NAD+ + H2O (R05051, EC 1.2.1.88). Catalysed by RHH-type transcriptional regulator, proline utilization regulon repressor / proline dehydrogenase / delta 1-pyrroline-5-carboxylate dehydrogenase: putA.
* L-erythro-4-Hydroxyglutamate => (4R)-4-Hydroxy-2-oxoglutarate. L-erythro-4-Hydroxyglutamate + 2-Oxoglutarate <=> (4R)-4-Hydroxy-2-oxoglutarate + L-Glutamate (R05052, EC 2.6.1.1). Catalysed by aspartate aminotransferase: aatA (FRZ44_09980), FRZ44_50280.
* L-erythro-4-Hydroxyglutamate => (4R)-4-Hydroxy-2-oxoglutarate. D-Aspartate + (4R)-4-Hydroxy-2-oxoglutarate <=> Oxaloacetate + L-erythro-4-Hydroxyglutamate (R05053, EC 2.6.1.21). Catalysed by D-alanine transaminase: FRZ44_25100.
* L-1-Pyrroline-3-hydroxy-5-carboxylate => L-erythro-4-Hydroxyglutamate. L-1-Pyrroline-3-hydroxy-5-carboxylate + NAD+ + 2 H2O <=> L-erythro-4-Hydroxyglutamate + NADH + H+ (R04444, EC 1.2.1.88). Catalysed by RHH-type transcriptional regulator, proline utilization regulon repressor / proline dehydrogenase / delta 1-pyrroline-5-carboxylate dehydrogenase: putA.
* L-1-Pyrroline-3-hydroxy-5-carboxylate => L-erythro-4-Hydroxyglutamate. L-1-Pyrroline-3-hydroxy-5-carboxylate + NADP+ + 2 H2O <=> L-erythro-4-Hydroxyglutamate + NADPH + H+ (R04445, EC 1.2.1.88). Catalysed by RHH-type transcriptional regulator, proline utilization regulon repressor / proline dehydrogenase / delta 1-pyrroline-5-carboxylate dehydrogenase: putA.
* Peptide => L-Proline. Peptide + H2O <=> L-Proline + Peptide (R00135, EC 3.4.11.5). Catalysed by proline iminopeptidase: pip3 (FRZ44_30940), pip3 (FRZ44_30960), FRZ44_50080.
* trans-3-Hydroxy-L-proline => 1-Pyrroline-2-carboxylate. trans-3-Hydroxy-L-proline <=> 1-Pyrroline-2-carboxylate + H2O (R04374, EC 4.2.1.77). Catalysed by trans-L-3-hydroxyproline dehydratase: FRZ44_49700.
* cis-3-Hydroxy-L-proline => 1-Pyrroline-2-carboxylate. cis-3-Hydroxy-L-proline <=> 1-Pyrroline-2-carboxylate + H2O (R11625, EC 4.2.1.171). Catalysed by cis-L-3-hydroxyproline dehydratase: FRZ44_05750.

Modules complete in this genome:
* Polyamine biosynthesis, arginine => ornithine => putrescine (M00134)
* Proline biosynthesis, glutamate => proline (M00015)
* Proline degradation, proline => glutamate (M00970)
